Organism: Oryza officinalis

Inferred computationally, by protein orthology, from the curated rice pathway; names of forms and residue numbers follow that pathway's proteins.

Steps, following the curated links (steps without a link are placed after those that make their inputs):

(1) 18:1-16:1-MGDG->18:2-16:1-MGDG
Equation: 18:1-16:1-MGDG -> 18:2-16:1-MGDG
Location: cytosol
Catalysed by: Omega-6-fatty acid desaturase, omega-6 fatty acid desaturase activity
Where:
  Omega-6-fatty acid desaturase = any of Homologues of fatty acid desaturase (LOC_OS07G23410.1), OfLcomp2574_c0_seq3
  Homologues of fatty acid desaturase (LOC_OS07G23410.1) = any of OfLcomp1885_c0_seq2, OfLcomp100968_c0_seq3
Next: step 2

(2) 18:2-16:1-MGDG->18:3-16:1-MGDG
Equation: 18:2-16:1-MGDG -> 18:3-16:1-MGDG
Location: cytosol
Catalysed by: OfLcomp535_c0_seq1, omega-3 fatty acid desaturase activity (EC 1.14.99)
Next: step 3

(3) 18:3-16:1-MGDG->18:3-16:2-MGDG
Equation: 18:3-16:1-MGDG -> 18:3-16:2-MGDG
Location: cytosol
Catalysed by: Omega-6-fatty acid desaturase, omega-6 fatty acid desaturase activity
Next: step 8

(4) 18:2-16:1-MGDG->18:2-16:2-MGDG
Equation: 18:2-16:1-MGDG -> 18:2-16:2-MGDG
Location: cytosol
Catalysed by: Omega-6-fatty acid desaturase, omega-6 fatty acid desaturase activity
Next: step 9

(5) 18:1-16:1-MGDG->18:1-16:2-MGDG
Equation: 18:1-16:1-MGDG -> 18:1-16:2-MGDG
Location: cytosol
Catalysed by: Omega-6-fatty acid desaturase, omega-6 fatty acid desaturase activity
Next: step 10, step 6

(6) 18:1-16:2-MGDG->18:2-16:2-MGDG
Equation: 18:1-16:2-MGDG -> 18:2-16:2-MGDG
Location: cytosol
Catalysed by: Omega-6-fatty acid desaturase, omega-6 fatty acid desaturase activity
Next: step 9, step 7

(7) 18:2-16:2-MGDG->18:3-16:2-MGDG
Equation: 18:2-16:2-MGDG -> 18:3-16:2-MGDG
Location: cytosol
Catalysed by: OfLcomp535_c0_seq1, omega-3 fatty acid desaturase activity (EC 1.14.99)
Next: step 8

(8) 18:3-16:2-MGDG->18:3-16:3-MGDG
Equation: 18:3-16:2-MGDG -> 18:3-16:3-MGDG
Location: cytosol
Catalysed by: OfLcomp535_c0_seq1, omega-3 fatty acid desaturase activity (EC 1.14.99)

(9) 18:2-16:2-MGDG->18:2-16:3-MGDG
Equation: 18:2-16:2-MGDG -> 18:2-16:3-MGDG
Location: cytosol
Catalysed by: OfLcomp535_c0_seq1, omega-3 fatty acid desaturase activity (EC 1.14.99)
Next: step 12

(10) 18:1-16:2-MGDG->18:1-16:3-MGDG
Equation: 18:1-16:2-MGDG -> 18:1-16:3-MGDG
Location: cytosol
Catalysed by: OfLcomp535_c0_seq1, omega-3 fatty acid desaturase activity (EC 1.14.99)
Next: step 11

(11) 18:1-16:3-MGDG->18:2-16:3-MGDG
Equation: 18:1-16:3-MGDG -> 18:2-16:3-MGDG
Location: cytosol
Catalysed by: Omega-6-fatty acid desaturase, omega-6 fatty acid desaturase activity
Next: step 12

(12) 18:2-16:3-MGDG->18:3-16:3-MGDG
Equation: 18:2-16:3-MGDG -> 18:3-16:3-MGDG
Location: cytosol
Catalysed by: OfLcomp535_c0_seq1, omega-3 fatty acid desaturase activity (EC 1.14.99)

(13) 18:1-16:0-MGDG->18:2-16:0-MGDG
Equation: 18:1-16:0-MGDG -> 18:2-16:0-MGDG
Location: cytosol
Catalysed by: Omega-6-fatty acid desaturase, omega-6 fatty acid desaturase activity
Next: step 14

(14) 18:2-16:0-MGDG->18:3-16:0-MGDG
Equation: 18:2-16:0-MGDG -> 18:3-16:0-MGDG
Location: cytosol
Catalysed by: OfLcomp535_c0_seq1, omega-3 fatty acid desaturase activity (EC 1.14.99)

(15) 18:2-18:2-DGDG->18:3-18:2-DGDG
Equation: 18:2-18:2-DGDG -> 18:3-18:2-DGDG
Location: cytosol
Catalysed by: OfLcomp535_c0_seq1, omega-3 fatty acid desaturase activity (EC 1.14.99)
Next: step 16

(16) 18:3-18:2-DGDG->18:3-18:3-DGDG
Equation: 18:3-18:2-DGDG -> 18:3-18:3-DGDG
Location: cytosol
Catalysed by: OfLcomp535_c0_seq1, omega-3 fatty acid desaturase activity (EC 1.14.99)

(17) 18:2-18:2-DGDG->18:2-18:3-DGDG
Equation: 18:2-18:2-DGDG -> 18:2-18:3-DGDG
Location: cytosol
Catalysed by: OfLcomp535_c0_seq1, omega-3 fatty acid desaturase activity (EC 1.14.99)
Next: step 18

(18) 18:2-18:3-DGDG->18:3-18:3-DGDG
Equation: 18:2-18:3-DGDG -> 18:3-18:3-DGDG
Location: cytosol
Catalysed by: OfLcomp535_c0_seq1, omega-3 fatty acid desaturase activity (EC 1.14.99)

(19) 18:1-16:0-DGDG->18:2-16:0-DGDG
Equation: 18:1-16:0-DGDG -> 18:2-16:0-DGDG
Location: cytosol
Catalysed by: Omega-6-fatty acid desaturase, omega-6 fatty acid desaturase activity
Next: step 20

(20) 18:2-16:0-DGDG->18:3-16:0-DGDG
Equation: 18:2-16:0-DGDG -> 18:3-16:0-DGDG
Location: cytosol
Catalysed by: OfLcomp535_c0_seq1, omega-3 fatty acid desaturase activity (EC 1.14.99)

(21) 18:2-18:2-MGDG->18:2-18:3-MGDG
Equation: 18:2-18:2-MGDG -> 18:2-18:3-MGDG
Location: cytosol
Catalysed by: OfLcomp535_c0_seq1, omega-3 fatty acid desaturase activity (EC 1.14.99)
Next: step 22

(22) 18:2-18:3-MGDG->18:3-18:3-MGDG
Equation: 18:2-18:3-MGDG -> 18:3-18:3-MGDG
Location: cytosol
Catalysed by: OfLcomp535_c0_seq1, omega-3 fatty acid desaturase activity (EC 1.14.99)

(23) 18:2-18:2-MGDG->18:3-18:2-MGDG
Equation: 18:2-18:2-MGDG -> 18:3-18:2-MGDG
Location: cytosol
Catalysed by: OfLcomp535_c0_seq1, omega-3 fatty acid desaturase activity (EC 1.14.99)
Next: step 24

(24) 18:3-18:2-MGDG->18:3-18:3-MGDG
Equation: 18:3-18:2-MGDG -> 18:3-18:3-MGDG
Location: cytosol
Catalysed by: OfLcomp535_c0_seq1, omega-3 fatty acid desaturase activity (EC 1.14.99)

(25) 16:0-18:2-DGDG->16:0-18:3-DGDG
Equation: 16:0-18:2-DGDG -> 16:0-18:3-DGDG
Location: cytosol
Catalysed by: OfLcomp535_c0_seq1, omega-3 fatty acid desaturase activity (EC 1.14.99)

Participating genes (4): OfLcomp100968_c0_seq3, OfLcomp1885_c0_seq2, OfLcomp2574_c0_seq3, OfLcomp535_c0_seq1

These steps make up the pathway: Glycolipid desaturation
Plant Reactome R-OOF-1119300

Part of: Fatty acid and lipid metabolism